Pyridoxine 5'-phosphate biosynthesis in Rhodococcus tukisamuensis

Class: Cofactor biosynthesis. Proteins placed by automatic annotation (unreviewed entries).

Sub-pathway: pyridoxine 5'-phosphate from D-erythrose 4-phosphate
Step 3 of 5: phosphoserine transaminase (EC 2.6.1.52). Genes: serC (SAMN05444580_101806, A0A1G6P6I0)
  O-phospho-L-serine + 2-oxoglutarate = 3-phosphooxypyruvate + L-glutamate [RHEA:14329]
  4-(phosphooxy)-L-threonine + 2-oxoglutarate = (R)-3-hydroxy-2-oxo-4-phosphooxybutanoate + L-glutamate [RHEA:16573]
